Alpha-ribazole biosynthesis in Pannonibacter indicus

Class: Nucleoside biosynthesis. Proteins placed by automatic annotation (unreviewed entries).

Sub-pathway: alpha-ribazole from 5,6-dimethylbenzimidazole
Step 1 of 2: nicotinate-nucleotide--dimethylbenzimidazole phosphoribosyltransferase (EC 2.4.2.21). Genes: cobT (Ga0061067_105120, A0A0K6HZJ7)
  5,6-dimethylbenzimidazole + nicotinate beta-D-ribonucleotide = alpha-ribazole 5'-phosphate + nicotinate + H(+) [RHEA:11196]
